Aminoacyl-tRNA biosynthesis - Vibrio chaetopteri
KEGG pathway vck00970
Organism: Vibrio chaetopteri (Prokaryotes > Bacteria > other Gammaproteobacteria > Vibrio)
Projected from a reference pathway through KEGG orthologs, so not all of it need apply to this organism.
Class: Genetic Information Processing > Translation

## Reactions
- L-Tyrosine => L-Tyrosyl-tRNA(Tyr). ATP + L-Tyrosine + tRNA(Tyr) <=> AMP + Diphosphate + L-Tyrosyl-tRNA(Tyr) (R02918, EC 6.1.1.1). Catalysed by tyrosyl-tRNA synthetase: tyrS (PG915_13820).
- L-Alanine => L-Alanyl-tRNA. ATP + L-Alanine + tRNA(Ala) <=> AMP + Diphosphate + L-Alanyl-tRNA (R03038, EC 6.1.1.7). Catalysed by alanyl-tRNA synthetase: PG915_03870.
- L-Arginine => L-Arginyl-tRNA(Arg). ATP + L-Arginine + tRNA(Arg) <=> AMP + Diphosphate + L-Arginyl-tRNA(Arg) (R03646, EC 6.1.1.19). Catalysed by arginyl-tRNA synthetase: argS (PG915_04465).
- L-Asparagine => L-Asparaginyl-tRNA(Asn). ATP + L-Asparagine + tRNA(Asn) <=> AMP + Diphosphate + L-Asparaginyl-tRNA(Asn) (R03648, EC 6.1.1.22). Catalysed by asparaginyl-tRNA synthetase: asnS (PG915_07120).
- L-Asparaginyl-tRNA(Asn) => L-Aspartyl-tRNA(Asn). L-Asparaginyl-tRNA(Asn) + L-Glutamate + Orthophosphate + ADP <=> L-Aspartyl-tRNA(Asn) + L-Glutamine + ATP + H2O (R04212, EC 6.3.5.6). Catalysed by aspartyl-tRNA(Asn)/glutamyl-tRNA(Gln) amidotransferase subunit A: PG915_20635.
- L-Cysteine => L-Cysteinyl-tRNA(Cys). ATP + L-Cysteine + tRNA(Cys) <=> AMP + Diphosphate + L-Cysteinyl-tRNA(Cys) (R03650, EC 6.1.1.16). Catalysed by cysteinyl-tRNA synthetase: cysS (PG915_06505).
- L-Glutamine => Glutaminyl-tRNA. ATP + L-Glutamine + tRNA(Gln) <=> AMP + Diphosphate + Glutaminyl-tRNA (R03652, EC 6.1.1.18). Catalysed by glutaminyl-tRNA synthetase: glnS (PG915_13235).
- Glutaminyl-tRNA => L-Glutamyl-tRNA(Gln). Glutaminyl-tRNA + L-Glutamate + Orthophosphate + ADP <=> L-Glutamyl-tRNA(Gln) + L-Glutamine + ATP + H2O (R03905, EC 6.3.5.7). Catalysed by aspartyl-tRNA(Asn)/glutamyl-tRNA(Gln) amidotransferase subunit A: PG915_20635.
- Glycine => Glycyl-tRNA(Gly). ATP + Glycine + tRNA(Gly) <=> AMP + Diphosphate + Glycyl-tRNA(Gly) (R03654, EC 6.1.1.14). Catalysed by glycyl-tRNA synthetase alpha chain: glyQ (PG915_00685); glycyl-tRNA synthetase beta chain: glyS (PG915_00690).
- L-Histidine => L-Histidyl-tRNA(His). ATP + L-Histidine + tRNA(His) <=> AMP + Diphosphate + L-Histidyl-tRNA(His) (R03655, EC 6.1.1.21). Catalysed by histidyl-tRNA synthetase: hisS (PG915_03850).
- L-Isoleucine => L-Isoleucyl-tRNA(Ile). ATP + L-Isoleucine + tRNA(Ile) <=> AMP + Diphosphate + L-Isoleucyl-tRNA(Ile) (R03656, EC 6.1.1.5). Catalysed by isoleucyl-tRNA synthetase: ileS (PG915_13580).
- L-Leucine => L-Leucyl-tRNA. ATP + L-Leucine + tRNA(Leu) <=> AMP + Diphosphate + L-Leucyl-tRNA (R03657, EC 6.1.1.4). Catalysed by leucyl-tRNA synthetase: leuS (PG915_13030).
- L-Lysine => L-Lysyl-tRNA. ATP + L-Lysine + tRNA(Lys) <=> AMP + Diphosphate + L-Lysyl-tRNA (R03658, EC 6.1.1.6). Catalysed by lysyl-tRNA synthetase, class II: lysS (PG915_13685).
- L-Methionine => L-Methionyl-tRNA. ATP + L-Methionine + tRNA(Met) <=> AMP + Diphosphate + L-Methionyl-tRNA (R03659, EC 6.1.1.10). Catalysed by methionyl-tRNA synthetase: metG (PG915_05215).
- L-Methionyl-tRNA + 10-Formyltetrahydrofolate <=> Tetrahydrofolate + N-Formylmethionyl-tRNA (R03940, EC 2.1.2.9). Catalysed by methionyl-tRNA formyltransferase: fmt (PG915_00965).
- L-Phenylalanine => L-Phenylalanyl-tRNA(Phe). ATP + L-Phenylalanine + tRNA(Phe) <=> AMP + Diphosphate + L-Phenylalanyl-tRNA(Phe) (R03660, EC 6.1.1.20). Catalysed by phenylalanyl-tRNA synthetase alpha chain: pheS (PG915_08190); phenylalanyl-tRNA synthetase beta chain: pheT (PG915_08195).
- L-Proline => L-Prolyl-tRNA(Pro). ATP + L-Proline + tRNA(Pro) <=> AMP + Diphosphate + L-Prolyl-tRNA(Pro) (R03661, EC 6.1.1.15). Catalysed by prolyl-tRNA synthetase: PG915_04215.
- L-Serine => L-Seryl-tRNA(Ser). ATP + L-Serine + tRNA(Ser) <=> AMP + Diphosphate + L-Seryl-tRNA(Ser) (R03662, EC 6.1.1.11). Catalysed by seryl-tRNA synthetase: serS (PG915_06165).
- L-Threonine => L-Threonyl-tRNA(Thr). ATP + L-Threonine + tRNA(Thr) <=> AMP + Diphosphate + L-Threonyl-tRNA(Thr) (R03663, EC 6.1.1.3). Catalysed by threonyl-tRNA synthetase: thrS (PG915_09605).
- L-Tryptophan => L-Tryptophanyl-tRNA(Trp). ATP + L-Tryptophan + tRNA(Trp) <=> AMP + Diphosphate + L-Tryptophanyl-tRNA(Trp) (R03664, EC 6.1.1.2). Catalysed by tryptophanyl-tRNA synthetase: trpS (PG915_02365).
- L-Aspartate => L-Aspartyl-tRNA(Asp). tRNA(Asp) + L-Aspartate + ATP <=> L-Aspartyl-tRNA(Asp) + Diphosphate + AMP (R05577, EC 6.1.1.12). Catalysed by aspartyl-tRNA synthetase: aspS (PG915_10885).
- L-Glutamate => L-Glutamyl-tRNA(Glu). tRNA(Glu) + L-Glutamate + ATP <=> L-Glutamyl-tRNA(Glu) + Diphosphate + AMP (R05578, EC 6.1.1.17). Catalysed by glutamyl-tRNA synthetase: gltX (PG915_12940).
- L-Serine => L-Seryl-tRNA(Sec). ATP + L-Serine + tRNA(Sec) <=> AMP + Diphosphate + L-Seryl-tRNA(Sec) (R08218, EC 6.1.1.11). Catalysed by seryl-tRNA synthetase: serS.

## Other genes on the map
- PG915_00010: tRNA-Ala [K14218]
- PG915_01045: tRNA-Ala [K14218]
- PG915_01230: tRNA-Ala [K14218]
- PG915_02595: tRNA-Ala [K14218]
- PG915_03595: tRNA-Ala [K14218]
- PG915_14875: tRNA-Ala [K14218]
- PG915_00540: tRNA-Arg [K14219]
- PG915_04550: tRNA-Arg [K14219]
- PG915_12210: tRNA-Arg [K14219]
- PG915_14615: tRNA-Arg [K14219]
- PG915_14620: tRNA-Arg [K14219]
- PG915_14625: tRNA-Arg [K14219]
- PG915_14630: tRNA-Arg [K14219]
- PG915_14635: tRNA-Arg [K14219]
- PG915_14645: tRNA-Arg [K14219]
- PG915_02630: tRNA-Asn [K14220]
- PG915_02640: tRNA-Asn [K14220]
- PG915_02735: tRNA-Asn [K14220]
- PG915_11625: tRNA-Asn [K14220]
- PG915_00590: tRNA-Asp [K14221]
- PG915_01065: tRNA-Asp [K14221]
- PG915_02610: tRNA-Asp [K14221]
- PG915_03610: tRNA-Asp [K14221]
- PG915_14860: tRNA-Asp [K14221]
- PG915_06635: tRNA-Cys [K14222]
- PG915_22270: tRNA-Cys [K14222]
- PG915_22290: tRNA-Cys [K14222]
- PG915_04720: tRNA-Gln [K14223]
- PG915_04730: tRNA-Gln [K14223]
- PG915_04740: tRNA-Gln [K14223]
- PG915_04750: tRNA-Gln [K14223]
- PG915_04760: tRNA-Gln [K14223]
- PG915_04785: tRNA-Gln [K14223]
- PG915_00035: tRNA-Glu [K14224]
- PG915_00615: tRNA-Glu [K14224]
- PG915_01035: tRNA-Glu [K14224]
- PG915_02575: tRNA-Glu [K14224]
- PG915_01530: tRNA-Gly [K14225]
- PG915_06640: tRNA-Gly [K14225]
- PG915_06650: tRNA-Gly [K14225]
- PG915_15515: tRNA-Gly [K14225]
- PG915_15525: tRNA-Gly [K14225]
- PG915_15535: tRNA-Gly [K14225]
- PG915_15545: tRNA-Gly [K14225]
- PG915_15555: tRNA-Gly [K14225]
- PG915_15565: tRNA-Gly [K14225]
- PG915_15575: tRNA-Gly [K14225]
- PG915_21870: tRNA-Gly [K14225]
- PG915_00525: tRNA-His [K14226]
- PG915_00535: tRNA-His [K14226]
- PG915_00015: tRNA-Ile [K14227]
- PG915_01225: tRNA-Ile [K14227]
- PG915_03590: tRNA-Ile [K14227]
- PG915_14880: tRNA-Ile [K14227]
- PG915_02510: tRNA-Leu [K14228]
- PG915_04705: tRNA-Leu [K14228]
- PG915_04715: tRNA-Leu [K14228]
- PG915_04725: tRNA-Leu [K14228]
- PG915_04735: tRNA-Leu [K14228]
- PG915_04745: tRNA-Leu [K14228]
- PG915_04755: tRNA-Leu [K14228]
- PG915_04765: tRNA-Leu [K14228]
- PG915_04775: tRNA-Leu [K14228]
- PG915_04790: tRNA-Leu [K14228]
- PG915_06645: tRNA-Leu [K14228]
- PG915_13510: tRNA-Leu [K14228]
- PG915_17765: tRNA-Leu [K14228]
- PG915_22285: tRNA-Leu [K14228]
- PG915_00610: tRNA-Lys [K14229]
- PG915_01040: tRNA-Lys [K14229]
- PG915_04710: tRNA-Met [K14230]
- PG915_04770: tRNA-Met [K14230]
- PG915_04780: tRNA-Met [K14230]
- PG915_04795: tRNA-Met [K14230]
- PG915_13505: tRNA-Met [K14230]
- PG915_14200: tRNA-Ile [K14230]
- PG915_15520: tRNA-Met [K14230]
- PG915_15530: tRNA-Met [K14230]
- PG915_15540: tRNA-Met [K14230]
- PG915_15550: tRNA-Met [K14230]
- PG915_15560: tRNA-Met [K14230]
- PG915_15570: tRNA-Met [K14230]
- PG915_02620: tRNA-Phe [K14231]
- PG915_02720: tRNA-Phe [K14231]
- PG915_02730: tRNA-Phe [K14231]
- PG915_00520: tRNA-Pro [K14232]
- PG915_00530: tRNA-Pro [K14232]
- PG915_04890: tRNA-Pro [K14232]
- PG915_05425: tRNA-Pro [K14232]
- PG915_01245: tRNA-Ser [K14233]
- PG915_05420: tRNA-Ser [K14233]
- PG915_10770: tRNA-Ser [K14233]
- PG915_14640: tRNA-Ser [K14233]
- PG915_14650: tRNA-Ser [K14233]
- PG915_22915: tRNA-Ser [K14233]
- PG915_01520: tRNA-Thr [K14234]
- PG915_01535: tRNA-Thr [K14234]
- PG915_02625: tRNA-Thr [K14234]
- PG915_02635: tRNA-Thr [K14234]
- PG915_02725: tRNA-Thr [K14234]
- PG915_16115: tRNA-Thr [K14234]
- PG915_00585: tRNA-Trp [K14235]
- PG915_03615: tRNA-Trp [K14235]
- PG915_01525: tRNA-Tyr [K14236]
- PG915_11705: tRNA-Tyr [K14236]
- PG915_11710: tRNA-Tyr [K14236]
- PG915_11715: tRNA-Tyr [K14236]
- PG915_11720: tRNA-Tyr [K14236]
- PG915_11725: tRNA-Tyr [K14236]
- PG915_00605: tRNA-Val [K14237]
- PG915_01050: tRNA-Val [K14237]
- PG915_10070: tRNA-Val [K14237]
- PG915_10075: tRNA-Val [K14237]
